# Protein translocation > nucleus > nuclear pore complex (NPC) > linker subcomplex > scaffold nucleoporin (NUP88)

Organism: Arabidopsis thaliana
Source: MapMan bin assignment (MapMan store resource 532)

Genes assigned to this bin (1):
- MOS7 (nuclear pore complex protein-like protein)

Identifier: 23.5.1.3.2
Parent bin: Protein translocation > nucleus > nuclear pore complex (NPC) > linker subcomplex
